Organism: Parasphingopyxis marina. Proteins placed by automatic annotation (unreviewed entries).

Sub-pathway: L-leucine from 3-methyl-2-oxobutanoate
Step 1 of 4: 2-isopropylmalate synthase (EC 2.3.3.13). Genes: leuA (H6P80_10875, A0A842I0E9)
  3-methyl-2-oxobutanoate + acetyl-CoA + H2O = (2S)-2-isopropylmalate + CoA + H(+) [RHEA:21524]
Step 2 of 4: 3-isopropylmalate dehydratase (EC 4.2.1.33). Genes: leuC (H6P80_06400, A0A842HXU0), leuD (H6P80_06415, A0A842HZ80)
  (2R,3S)-3-isopropylmalate = (2S)-2-isopropylmalate [RHEA:32287]
Step 3 of 4: 3-isopropylmalate dehydrogenase (EC 1.1.1.85). Genes: leuB (H6P80_07245, A0A842I0X5)
  (2R,3S)-3-isopropylmalate + NAD(+) = 4-methyl-2-oxopentanoate + CO2 + NADH [RHEA:32271]
Step 4 of 4: branched-chain-amino-acid transaminase (EC 2.6.1.42). Genes: ilvE (H6P80_12215, A0A842HZJ5)
  L-valine + 2-oxoglutarate = 3-methyl-2-oxobutanoate + L-glutamate [RHEA:24813]
  L-isoleucine + 2-oxoglutarate = (S)-3-methyl-2-oxopentanoate + L-glutamate [RHEA:24801]
  L-leucine + 2-oxoglutarate = 4-methyl-2-oxopentanoate + L-glutamate [RHEA:18321]

Pathway: L-leucine biosynthesis (amino-acid biosynthesis) in Parasphingopyxis marina.
